Menaquinone biosynthesis in Thermococcus siculi

Class: Quinol/quinone metabolism. Proteins placed by automatic annotation (unreviewed entries).

Other members. Genes: A3L11_00580 (A0A2Z2MV90)
